Epithelial cell signaling in Helicobacter pylori infection - Campylobacter volucris
KEGG pathway cvo05120
Organism: Campylobacter volucris (Prokaryotes > Bacteria > Campylobacterota > Campylobacter)
The steps and any description are KEGG's general ones. This genome's genes are matched to them by orthology.
Class: Human Diseases > Infectious disease: bacterial

[Genes]
- CVOL_0978: collagenase-like peptidase, U32 family [K08303; EC 3.4.-.-]
